RNA biosynthesis > RNA polymerase II-dependent transcription > transcription elongation > ELONGATOR transcription elongation complex > component ELP6
Oropetium thomaeum, MapMan bin assignment (PLAZA 5.0)

Identifier: 15.3.5.2.6
Parent bin: RNA biosynthesis > RNA polymerase II-dependent transcription > transcription elongation > ELONGATOR transcription elongation complex

Genes assigned to this bin (2):
- Ot_Chr10_g00952
- Ot_Chr4_gn35072
